# Methane metabolism - Bifidobacterium thermophilum
KEGG pathway btp00680
Organism: Bifidobacterium thermophilum (Prokaryotes > Bacteria > Actinomycetota > Bifidobacterium)
The steps and any description are KEGG's general ones. This genome's genes are matched to them by orthology.
Class: Metabolism > Energy metabolism

Methane is metabolized principally by methanotrophs and methanogens in the global carbon cycle. Methanotrophs consume methane as the only source of carbon, while methanogens produce methane as a metabolic byproduct. Methylotrophs, which are microorganisms that can obtain energy for growth by oxidizing one-carbon compounds, such as methanol and methane, are situated between methanotrophs and methanogens. Methanogens can obtain energy for growth by converting a limited number of substrates to methane under anaerobic conditions. Three types of methanogenic pathways are known: CO2 to methane, methanol to methane, and acetate to methane. Methanogens use 2-mercaptoethanesulfonate (CoM; coenzyme M) as the terminal methyl carrier in methanogenesis and have four enzymes for CoM biosynthesis. Coenzyme B-Coenzyme M heterodisulfide reductase (Hdr), requiring for the final reaction steps of methanogenic pathway, is divided into two types: cytoplasmic HdrABC in most methanogens and membrane-bound HdrED in Methanosarcina species. In methanotrophs and methyltrophs methane is oxidized to form formaldehyde, which is at the diverging point for further oxidation to CO2 for energy source and assimilation for biosynthesis. There are three pathways that convert formaldehyde to C2 or C3 compounds: serine pathway, ribulose monophosphate pathway, and xylulose monophosphate pathway. The first two pathways are found in prokaryotes and the third is found in yeast. As a special case of methylotrophs, various amines can be used as carbon sources in trimethylamine metabolism.

## Serine biosynthesis, glycerate-3P => serine (module M00020, complete in this genome)
(1) 3-Phospho-D-glycerate => 3-Phosphonooxypyruvate. 3-Phospho-D-glycerate + NAD+ <=> 3-Phosphonooxypyruvate + NADH + H+ (R01513, EC 1.1.1.95). Catalysed by D-3-phosphoglycerate dehydrogenase / 2-oxoglutarate reductase: D805_0602.
(2) 3-Phosphonooxypyruvate => O-Phospho-L-serine. O-Phospho-L-serine + 2-Oxoglutarate <=> 3-Phosphonooxypyruvate + L-Glutamate (R04173, EC 2.6.1.52). Catalysed by phosphoserine aminotransferase: D805_1360.
(3) O-Phospho-L-serine => L-Serine. O-Phospho-L-serine + H2O <=> L-Serine + Orthophosphate (R00582, EC 3.1.3.3). Catalysed by phosphoserine phosphatase: D805_1154.

## Further reactions
  2-Phospho-D-glycerate <=> Phosphoenolpyruvate. 2-Phospho-D-glycerate <=> Phosphoenolpyruvate + H2O (R00658, EC 4.2.1.11). Catalysed by enolase 1/2/3: eno (D805_0822).
  Phosphoenolpyruvate => Oxaloacetate. Orthophosphate + Oxaloacetate <=> H2O + Phosphoenolpyruvate + CO2 (R00345, EC 4.1.1.31). Catalysed by phosphoenolpyruvate carboxylase: D805_0023.
  Acetate <=> Acetyl phosphate. ATP + Acetate <=> ADP + Acetyl phosphate (R00315, EC 2.7.2.1). Catalysed by acetate kinase: D805_0895.
  Acetyl phosphate <=> Acetyl-CoA. Acetyl-CoA + Orthophosphate <=> CoA + Acetyl phosphate (R00230, EC 2.3.1.8). Catalysed by phosphate acetyltransferase: D805_0896.
  Glycerone phosphate <=> D-Fructose 1,6-bisphosphate. D-Fructose 1,6-bisphosphate <=> Glycerone phosphate + D-Glyceraldehyde 3-phosphate (R01068, EC 4.1.2.13). Catalysed by fructose-bisphosphate aldolase, class II: D805_0098.
  2-Phospho-D-glycerate <=> 3-Phospho-D-glycerate (R01518, EC 5.4.2.11). Catalysed by 2,3-bisphosphoglycerate-dependent phosphoglycerate mutase: gpmA (D805_1366).

## Modules complete in this genome
  Serine biosynthesis, glycerate-3P => serine (M00020)
